Pyrimidine metabolism - Rhodococcus globerulus
KEGG pathway rgo00240
Organism: Rhodococcus globerulus (Prokaryotes > Bacteria > Actinomycetota > Rhodococcus)
Genes are placed on KEGG's reference pathway by orthology. The organism may not use every step.
Class: Metabolism > Nucleotide metabolism

[Pyrimidine deoxyribonucleotide biosynthesis, UDP => dTTP (module M00938, complete in this genome)]
(1) UDP => dUDP. dUDP + Thioredoxin disulfide + H2O <=> Thioredoxin + UDP (R02018, EC 1.17.4.1). Catalysed by ribonucleoside-diphosphate reductase alpha chain: nrdE (KYT97_07110); ribonucleoside-diphosphate reductase beta chain: nrdF (KYT97_07095), KYT97_08830.
(2) dUDP <=> dUTP. ATP + dUDP <=> ADP + dUTP (R02331, EC 2.7.4.6). Catalysed by nucleoside-diphosphate kinase: ndk (KYT97_26110).
(3) dUTP => dUMP. dUTP + H2O <=> dUMP + Diphosphate (R02100, EC 3.6.1.23). Catalysed by dUTP diphosphatase: dut (KYT97_01660).
(4) dUMP => dTMP. dUMP + 5,10-Methylenetetrahydrofolate <=> Dihydrofolate + dTMP (R02101, EC 2.1.1.45). Catalysed by thymidylate synthase: KYT97_29470. Alternatively: 5,10-Methylenetetrahydrofolate + dUMP + NADPH + H+ <=> Tetrahydrofolate + dTMP + NADP+ (R06613, EC 2.1.1.148). Catalysed by thymidylate synthase (FAD): thyX (KYT97_01205).
(5) dTMP => dTDP. ATP + dTMP <=> ADP + dTDP (R02094, EC 2.7.4.9). Catalysed by dTMP kinase: KYT97_07725.
(6) dTDP <=> dTTP. ATP + dTDP <=> ADP + dTTP (R02093, EC 2.7.4.6). Catalysed by nucleoside-diphosphate kinase: ndk.

[Pyrimidine ribonucleotide biosynthesis, UMP => UDP/UTP,CDP/CTP (module M00052, complete in this genome)]
(1) UMP <=> UDP. ATP + UMP <=> ADP + UDP (R00158, EC 2.7.4.22). Catalysed by uridylate kinase: pyrH (KYT97_00330).
(2) UDP <=> UTP. ATP + UDP <=> ADP + UTP (R00156, EC 2.7.4.6). Catalysed by nucleoside-diphosphate kinase: ndk.
(3) UTP => CTP. ATP + UTP + Ammonia <=> ADP + Orthophosphate + CTP (R00571, EC 6.3.4.2). Catalysed by CTP synthase: KYT97_05005. Alternatively: ATP + UTP + L-Glutamine + H2O <=> ADP + Orthophosphate + CTP + L-Glutamate (R00573, EC 6.3.4.2). Catalysed by CTP synthase: KYT97_05005.
(4) CTP <=> CDP. ATP + CDP <=> ADP + CTP (R00570, EC 2.7.4.6). Catalysed by nucleoside-diphosphate kinase: ndk.

[Deoxyribonucleotide biosynthesis, ADP/GDP/CDP/UDP => dATP/dGTP/dCTP/dUTP (module M00053, complete in this genome)]
(1) ADP => dADP. dADP + Thioredoxin disulfide + H2O <=> Thioredoxin + ADP (R02017, EC 1.17.4.1). Catalysed by ribonucleoside-diphosphate reductase alpha chain: nrdE; ribonucleoside-diphosphate reductase beta chain: nrdF, KYT97_08830.
(2) dADP => dATP. ATP + dADP <=> ADP + dATP (R01137, EC 2.7.4.6). Catalysed by nucleoside-diphosphate kinase: ndk.
(3) New starting compound: GDP => dGDP. dGDP + Thioredoxin disulfide + H2O <=> GDP + Thioredoxin (R02019, EC 1.17.4.1). Catalysed by ribonucleoside-diphosphate reductase alpha chain: nrdE; ribonucleoside-diphosphate reductase beta chain: nrdF, KYT97_08830.
(4) dGDP => dGTP. ATP + dGDP <=> ADP + dGTP (R01857, EC 2.7.4.6). Catalysed by nucleoside-diphosphate kinase: ndk.
(5) New starting compound: CDP => dCDP. dCDP + Thioredoxin disulfide + H2O <=> Thioredoxin + CDP (R02024, EC 1.17.4.1). Catalysed by ribonucleoside-diphosphate reductase alpha chain: nrdE; ribonucleoside-diphosphate reductase beta chain: nrdF, KYT97_08830.
(6) dCDP <=> dCTP. ATP + dCDP <=> ADP + dCTP (R02326, EC 2.7.4.6). Catalysed by nucleoside-diphosphate kinase: ndk.
(7) New starting compound: UDP => dUDP. Reaction R02018 (nrdE, nrdF, KYT97_08830), as in step 1 of module M00938.
(8) dUDP <=> dUTP. Reaction R02331 (ndk), as in step 2 of module M00938.

[De novo pyrimidine biosynthesis, glutamine (+ PRPP) => UMP (module M00051, partly present)]
(1) L-Glutamine => Carbamoyl phosphate. 2 ATP + L-Glutamine + HCO3- + H2O <=> 2 ADP + Orthophosphate + L-Glutamate + Carbamoyl phosphate (R00575, EC 6.3.5.5). Catalysed by carbamoyl-phosphate synthase large subunit: carB (KYT97_03140); carbamoyl-phosphate synthase small subunit: carA (KYT97_03135).
(2) Carbamoyl phosphate => N-Carbamoyl-L-aspartate. Carbamoyl phosphate + L-Aspartate <=> Orthophosphate + N-Carbamoyl-L-aspartate (R01397, EC 2.1.3.2). Catalysed by aspartate carbamoyltransferase catalytic subunit: KYT97_03120.
(3) N-Carbamoyl-L-aspartate <=> (S)-Dihydroorotate. (S)-Dihydroorotate + H2O <=> N-Carbamoyl-L-aspartate (R01993, EC 3.5.2.3). Catalysed by dihydroorotase: KYT97_03125.
(4) (S)-Dihydroorotate <=> Orotate. (S)-Dihydroorotate + Quinone <=> Orotate + Hydroquinone (R01868, EC 1.3.5.2). Catalysed by dihydroorotate dehydrogenase: KYT97_04750.
(5) Orotate + 5-Phospho-alpha-D-ribose 1-diphosphate <=> Orotidine 5'-phosphate. Orotidine 5'-phosphate + Diphosphate <=> Orotate + 5-Phospho-alpha-D-ribose 1-diphosphate (R01870, EC 2.4.2.10). Catalysed by orotate phosphoribosyltransferase: pyrE (KYT97_11585), KYT97_16965.
(6) Orotidine 5'-phosphate => UMP. Orotidine 5'-phosphate <=> UMP + CO2 (R00965, EC 4.1.1.23). Catalysed by orotidine-5'-phosphate decarboxylase: pyrF (KYT97_03145).

[Further reactions]
* 5,6-Dihydrouracil <=> 3-Ureidopropionate. 5,6-Dihydrouracil + H2O <=> 3-Ureidopropionate (R02269, EC 3.5.2.2). Catalysed by dihydropyrimidinase: hydA (KYT97_19585).
* (R)-5,6-Dihydrothymine <=> (R)-3-Ureidoisobutyrate. (R)-5,6-Dihydrothymine + H2O <=> (R)-3-Ureidoisobutyrate (R03055, EC 3.5.2.2). Catalysed by dihydropyrimidinase: hydA.
* 3-Oxopropanoate => 3-Hydroxypropanoate. 3-Hydroxypropanoate + NADP+ <=> 3-Oxopropanoate + NADPH + H+ (R09289, EC 1.1.1.-). Catalysed by 3-hydroxypropanoate dehydrogenase: KYT97_14475.
* Uracil => UMP. UMP + Diphosphate <=> Uracil + 5-Phospho-alpha-D-ribose 1-diphosphate (R00966, EC 2.4.2.9). Catalysed by uracil phosphoribosyltransferase: upp (KYT97_08175); pyrimidine operon attenuation protein / uracil phosphoribosyltransferase: pyrR (KYT97_03115).
* UMP => Uridine. UMP + H2O <=> Uridine + Orthophosphate (R00963, EC 3.1.3.5). Catalysed by 5'-nucleotidase: KYT97_11430, KYT97_21035; 5'-nucleotidase: KYT97_11330.
* dUMP => dUDP. ATP + dUMP <=> ADP + dUDP (R02098, EC 2.7.4.9). Catalysed by dTMP kinase: KYT97_07725.
* dUMP => Deoxyuridine. dUMP + H2O <=> Deoxyuridine + Orthophosphate (R02102, EC 3.1.3.5). Catalysed by 5'-nucleotidase: KYT97_11430, KYT97_21035; 5'-nucleotidase: KYT97_11330.
* Deoxyuridine <=> Uracil. Deoxyuridine + Orthophosphate <=> Uracil + 2-Deoxy-D-ribose 1-phosphate (R02484, EC 2.4.2.4). Catalysed by thymidine phosphorylase: KYT97_08570.
* dTMP => Thymidine. dTMP + H2O <=> Thymidine + Orthophosphate (R01569, EC 3.1.3.5). Catalysed by 5'-nucleotidase: KYT97_11430, KYT97_21035; 5'-nucleotidase: KYT97_11330.
* Thymidine <=> Thymine + 2-Deoxy-D-ribose 1-phosphate. Thymidine + Orthophosphate <=> Thymine + 2-Deoxy-D-ribose 1-phosphate (R01570, EC 2.4.2.4). Catalysed by thymidine phosphorylase: KYT97_08570.
* dTTP => dTMP. dTTP + H2O <=> dTMP + Diphosphate (R11323, EC 3.6.1.9, 3.6.1.-). Catalysed by nucleoside triphosphate diphosphatase: KYT97_28740; nucleoside triphosphate pyrophosphatase: KYT97_07915.
* UTP => UMP. UTP + H2O <=> UMP + Diphosphate (R00662, EC 3.6.1.9, 3.6.1.-). Catalysed by nucleoside triphosphate diphosphatase: KYT97_28740; nucleoside triphosphate pyrophosphatase: KYT97_07915.
* CTP => CMP. CTP + H2O <=> CMP + Diphosphate (R00515, EC 3.6.1.9, 3.6.1.-). Catalysed by nucleoside triphosphate diphosphatase: KYT97_28740; nucleoside triphosphate pyrophosphatase: KYT97_07915.
* Cytosine => Uracil. Cytosine + H2O <=> Uracil + Ammonia (R00974, EC 3.5.4.1). Catalysed by cytosine/creatinine deaminase: KYT97_24245.
* CMP => Cytidine. CMP + H2O <=> Cytidine + Orthophosphate (R00511, EC 3.1.3.5). Catalysed by 5'-nucleotidase: KYT97_11430, KYT97_21035; 5'-nucleotidase: KYT97_11330.
* CMP <=> CDP. ATP + CMP <=> ADP + CDP (R00512, EC 2.7.4.25). Catalysed by CMP/dCMP kinase: cmk (KYT97_04970).
* dCMP => Deoxycytidine. dCMP + H2O <=> Deoxycytidine + Orthophosphate (R01664, EC 3.1.3.5). Catalysed by 5'-nucleotidase: KYT97_11430, KYT97_21035; 5'-nucleotidase: KYT97_11330.
* dCMP <=> dCDP. ATP + dCMP <=> ADP + dCDP (R01665, EC 2.7.4.25). Catalysed by CMP/dCMP kinase: cmk.
* 2'-Deoxy-5-hydroxymethylcytidine-5'-diphosphate => 2'-Deoxy-5-hydroxymethylcytidine-5'-triphosphate. 2'-Deoxy-5-hydroxymethylcytidine-5'-diphosphate + ATP <=> 2'-Deoxy-5-hydroxymethylcytidine-5'-triphosphate + ADP (R00139, EC 2.7.4.6). Catalysed by nucleoside-diphosphate kinase: ndk.
* Deoxycytidine => Deoxyuridine. Deoxycytidine + H2O <=> Deoxyuridine + Ammonia (R02485, EC 3.5.4.5). Catalysed by cytidine deaminase: KYT97_08575.
* dCTP => dUTP. dCTP + H2O <=> dUTP + Ammonia (R02325, EC 3.5.4.13). Catalysed by dCTP deaminase: dcd (KYT97_12140).
* Cytidine => Uridine. Cytidine + H2O <=> Uridine + Ammonia (R01878, EC 3.5.4.5). Catalysed by cytidine deaminase: KYT97_08575.
* 5-Methylcytosine => Thymine. 5-Methylcytosine + H2O <=> Thymine + Ammonia (R01411, EC 3.5.4.1). Catalysed by cytosine/creatinine deaminase: KYT97_24245.

[Modules complete in this genome]
* Pyrimidine ribonucleotide biosynthesis, UMP => UDP/UTP,CDP/CTP (M00052)
* Deoxyribonucleotide biosynthesis, ADP/GDP/CDP/UDP => dATP/dGTP/dCTP/dUTP (M00053)
* Pyrimidine deoxyribonucleotide biosynthesis, UDP => dTTP (M00938)
